Mycolic acid biosynthesis - Rhodococcus ruber
KEGG pathway rrz00074
Organism: Rhodococcus ruber (Prokaryotes > Bacteria > Actinomycetota > Rhodococcus)
Projected from a reference pathway through KEGG orthologs, so not all of it need apply to this organism.
Class: Metabolism > Lipid metabolism

Mycolic acids are alpha-alkyl, beta-hydroxy long-chain fatty acids, which are essential components of the cell walls of mycobacteria and related bacteria such as Nocardia and Rhodococcus. The structures of mycolic acids are composed of a meromycolic chain and an alpha-branch. Functional groups and carbon chain lengths vary depending on the genus, species and strain levels of bacteria. Corynebacteria also synthesize mycolic acids, called corynomycolic acids, which are shorter and less modified than mycobacterial mycolic acids. In mycobacteria, the biosynthetic pathway starts with de novo synthesis and elongation of fatty acids by FAS I and FAS II, respectively. FAS II products undergo further elongation, desaturation and modification to produce meromycolic acids, while carboxylation of very-long-chain acyl-CoA further elongated by FAS I yields carboxyacyl-CoA (alpha-branch). Mycolic beta-ketoester formed by condensation of the activated meromycolic chain and the carboxylated acyl chain, upon reduction, leads to the mature mycolate, TMM (trehalose monomycolate). Mycolyltransferase (Ag85) then catalyzes the transfer of a mycolate from TMM to the cell wall arabinogalactan and to other TMMs to form mAGP and TDM (trehalose dimycolate), respectively.

Mycolic acid biosynthesis, meromycolic acid + alpha-carboxyacyl-CoA + trehalose => TMM => TDM/mAGP/GMM (module M00887, complete in this genome):
1) Very-long-chain acyl-CoA => Very-long-chain alpha-carboxyacyl-CoA. ATP + Very-long-chain acyl-CoA + HCO3- <=> ADP + Orthophosphate + Very-long-chain alpha-carboxyacyl-CoA (R13256, EC 6.4.1.-). Catalysed by acetyl-CoA/propionyl-CoA/long-chain acyl-CoA carboxylase, biotin carboxylase, biotin carboxyl carrier protein: CS378_06915; long-chain acyl-CoA carboxylase carboxyl transferase subunit: CS378_17705; propionyl-CoA/long-chain acyl-CoA carboxylase carboxyl transferase subunit: CS378_06870; acyl-CoA carboxylase epsilon subunit: CS378_06875.
2) New starting compound: Meromycolic acid => Meromycoloyl-[acp Pks13]. ATP + Meromycolic acid + Acyl-carrier protein <=> AMP + Diphosphate + Meromycoloyl-[acp Pks13] (R13274, EC 6.2.1.-). Catalysed by fatty acyl-AMP ligase FadD32: CS378_17695.
3) Meromycoloyl-[acp Pks13] + Very-long-chain alpha-carboxyacyl-CoA + alpha,alpha-Trehalose => Trehalose mycolic-beta-ketoester. Meromycoloyl-[acp] + Very-long-chain alpha-carboxyacyl-CoA + alpha,alpha-Trehalose <=> Trehalose mycolic-beta-ketoester + CoA + CO2 + Acyl-carrier protein (R13275). Catalysed by polyketide synthase 13: CS378_17700.
4) Trehalose mycolic-beta-ketoester => Trehalose monomycolate. Trehalose monomycolate + NADP+ <=> Trehalose mycolic-beta-ketoester + NADPH + H+ (R13276). Catalysed by mycolic acid reductase: CS378_00255.
5) Trehalose monomycolate => Trehalose dimycolate. 2 Trehalose monomycolate <=> alpha,alpha-Trehalose + Trehalose dimycolate (R13277, EC 2.3.1.122). Catalysed by diacylglycerol O-acyltransferase / trehalose O-mycolyltransferase / mycolyltransferase Ag85: CS378_17670, CS378_21085.
6) From the product of step 4: Trehalose monomycolate => mAGP. Trehalose monomycolate + AGP <=> alpha,alpha-Trehalose + mAGP (R13278, EC 2.3.1.-). Catalysed by diacylglycerol O-acyltransferase / trehalose O-mycolyltransferase / mycolyltransferase Ag85: CS378_17670, CS378_21085.
7) From the product of step 4: Trehalose monomycolate + D-Glucose => Glucose monomycolate. Trehalose monomycolate + D-Glucose <=> alpha,alpha-Trehalose + Glucose monomycolate (R13280, EC 2.3.1.-). Catalysed by diacylglycerol O-acyltransferase / trehalose O-mycolyltransferase / mycolyltransferase Ag85: CS378_17670, CS378_21085.

Meromycolic acid biosynthesis, initiation and elongation FAS II (KasA and KasB) (module M00886, partly present):
1) Acetyl-CoA => Malonyl-CoA. ATP + Acetyl-CoA + HCO3- <=> ADP + Orthophosphate + Malonyl-CoA (R00742, EC 6.4.1.2). Catalysed by acetyl-CoA/propionyl-CoA/long-chain acyl-CoA carboxylase, biotin carboxylase, biotin carboxyl carrier protein: CS378_06915; acetyl-CoA/propionyl-CoA carboxylase carboxyl transferase subunit: CS378_05520.
2) Malonyl-CoA + Acyl-carrier protein => Malonyl-[acyl-carrier protein]. Malonyl-CoA + Acyl-carrier protein <=> CoA + Malonyl-[acyl-carrier protein] (R01626, EC 2.3.1.39, 2.3.1.-). Catalysed by [acyl-carrier-protein] S-malonyltransferase: CS378_05505; fatty acid synthase, bacteria type: CS378_00175.
3) Long-chain acyl-CoA + Malonyl-[acyl-carrier protein] => Long-chain 3-oxoacyl-[acyl-carrier protein]. Long-chain acyl-CoA + Malonyl-[acyl-carrier protein] <=> Long-chain 3-oxoacyl-[acyl-carrier protein] + CoA + CO2 (R13257, EC 2.3.1.301). Catalysed by mycobacterial beta-ketoacyl-[acyl-carrier protein] synthase III: CS378_12215.
4) From the product of step 2: Long-chain acyl-[acyl-carrier protein] + Malonyl-[acyl-carrier protein] => Long-chain 3-oxoacyl-[acyl-carrier protein]. Long-chain acyl-[acyl-carrier protein] + Malonyl-[acyl-carrier protein] <=> Long-chain 3-oxoacyl-[acyl-carrier protein] + CO2 + Acyl-carrier protein (R13258, EC 2.3.1.293). Catalysed by meromycolic acid 3-oxoacyl-[acyl-carrier protein] synthase I: CS378_05515.
5) Long-chain 3-oxoacyl-[acyl-carrier protein] => Long-chain (3R)-3-hydroxyacyl-[acyl-carrier protein]. Long-chain (3R)-3-hydroxyacyl-[acyl-carrier protein] + NADP+ <=> Long-chain 3-oxoacyl-[acyl-carrier protein] + NADPH + H+ (R13259, EC 1.1.1.-). Catalysed by meromycolic acid 3-oxoacyl-[acyl-carrier protein] reductase: CS378_03165.
6) Long-chain (3R)-3-hydroxyacyl-[acyl-carrier protein] => Long-chain trans-2-enoyl-[acyl-carrier protein]. Long-chain (3R)-3-hydroxyacyl-[acyl-carrier protein] <=> Long-chain trans-2-enoyl-[acyl-carrier protein] + H2O (R13260, EC 4.2.1.-). Catalysed by meromycolic acid (3R)-3-hydroxyacyl-[acyl-carrier protein] dehydratase HadA: CS378_08455; meromycolic acid (3R)-3-hydroxyacyl-[acyl-carrier protein] dehydratase HadB: CS378_08450.
7) Long-chain trans-2-enoyl-[acyl-carrier protein] => Long-chain acyl-[acyl-carrier protein]. Reaction R13261. No gene is listed for this step.
8) From the product of step 2: Very-long-chain acyl-[acyl-carrier protein] + Malonyl-[acyl-carrier protein] => Very-long-chain 3-oxoacyl-[acyl-carrier protein]. Very-long-chain acyl-[acyl-carrier protein] + Malonyl-[acyl-carrier protein] <=> Very-long-chain 3-oxoacyl-[acyl-carrier protein] + CO2 + Acyl-carrier protein (R13262, EC 2.3.1.293). Catalysed by meromycolic acid 3-oxoacyl-[acyl-carrier protein] synthase I: CS378_05515.
9) Very-long-chain 3-oxoacyl-[acyl-carrier protein] => Very-long-chain (3R)-3-hydroxyacyl-[acyl-carrier protein]. Very-long-chain (3R)-3-hydroxyacyl-[acyl-carrier protein] + NADP+ <=> Very-long-chain 3-oxoacyl-[acyl-carrier protein] + NADPH + H+ (R13263, EC 1.1.1.-). Catalysed by meromycolic acid 3-oxoacyl-[acyl-carrier protein] reductase: CS378_03165.
10) Very-long-chain (3R)-3-hydroxyacyl-[acyl-carrier protein] => Very-long-chain trans-2-enoyl-[acyl-carrier protein]. Very-long-chain (3R)-3-hydroxyacyl-[acyl-carrier protein] <=> Very-long-chain trans-2-enoyl-[acyl-carrier protein] + H2O (R13264, EC 4.2.1.-). Catalysed by meromycolic acid (3R)-3-hydroxyacyl-[acyl-carrier protein] dehydratase HadA: CS378_08455; meromycolic acid (3R)-3-hydroxyacyl-[acyl-carrier protein] dehydratase HadB: CS378_08450.
11) Very-long-chain trans-2-enoyl-[acyl-carrier protein] => Very-long-chain acyl-[acyl-carrier protein]. Reaction R13265. No gene is listed for this step.
12) From the product of step 2: Ultra-long-chain mono-unsaturated acyl-[acyl-carrier protein] + Malonyl-[acyl-carrier protein] => Ultra-long-chain mono-unsaturated 3-oxo-fatty acyl-[acyl-carrier protein]. Ultra-long-chain mono-unsaturated acyl-[acyl-carrier protein] + Malonyl-[acyl-carrier protein] <=> Ultra-long-chain mono-unsaturated 3-oxo-fatty acyl-[acyl-carrier protein] + CO2 + Acyl-carrier protein (R13266, EC 2.3.1.293). Catalysed by meromycolic acid 3-oxoacyl-[acyl-carrier protein] synthase I: CS378_05515.
13) Ultra-long-chain mono-unsaturated 3-oxo-fatty acyl-[acyl-carrier protein] => Ultra-long-chain mono-unsaturated (3R)-3-hydroxyacyl-[acyl-carrier protein]. Ultra-long-chain mono-unsaturated (3R)-3-hydroxyacyl-[acyl-carrier protein] + NADP+ <=> Ultra-long-chain mono-unsaturated 3-oxo-fatty acyl-[acyl-carrier protein] + NADPH + H+ (R13267, EC 1.1.1.-). Catalysed by meromycolic acid 3-oxoacyl-[acyl-carrier protein] reductase: CS378_03165.
14) Ultra-long-chain mono-unsaturated (3R)-3-hydroxyacyl-[acyl-carrier protein] => Ultra-long-chain mono-unsaturated trans-2-enoyl-[acyl-carrier protein]. Ultra-long-chain mono-unsaturated (3R)-3-hydroxyacyl-[acyl-carrier protein] <=> Ultra-long-chain mono-unsaturated trans-2-enoyl-[acyl-carrier protein] + H2O (R13268, EC 4.2.1.-). Catalysed by meromycolic acid (3R)-3-hydroxyacyl-[acyl-carrier protein] dehydratase HadA: CS378_08455; meromycolic acid (3R)-3-hydroxyacyl-[acyl-carrier protein] dehydratase HadB: CS378_08450.
15) Ultra-long-chain mono-unsaturated trans-2-enoyl-[acyl-carrier protein] => Ultra-long-chain mono-unsaturated acyl-[acyl-carrier protein]. Reaction R13269. No gene is listed for this step.
16) From the product of step 2: Ultra-long-chain di-unsaturated acyl-[acyl-carrier protein] + Malonyl-[acyl-carrier protein] => Ultra-long-chain di-unsaturated 3-oxo-fatty acyl-[acyl-carrier protein]. Reaction R13270. No gene is listed for this step.
17) Ultra-long-chain di-unsaturated 3-oxo-fatty acyl-[acyl-carrier protein] => Ultra-long-chain di-unsaturated (3R)-3-hydroxyacyl-[acyl-carrier protein]. Ultra-long-chain di-unsaturated (3R)-3-hydroxyacyl-[acyl-carrier protein] + NADP+ <=> Ultra-long-chain di-unsaturated 3-oxo-fatty acyl-[acyl-carrier protein] + NADPH + H+ (R13271, EC 1.1.1.-). Catalysed by meromycolic acid 3-oxoacyl-[acyl-carrier protein] reductase: CS378_03165.
18) Ultra-long-chain di-unsaturated (3R)-3-hydroxyacyl-[acyl-carrier protein] => Ultra-long-chain di-unsaturated trans-2-enoyl-[acyl-carrier protein]. Ultra-long-chain di-unsaturated (3R)-3-hydroxyacyl-[acyl-carrier protein] <=> Ultra-long-chain di-unsaturated trans-2-enoyl-[acyl-carrier protein] + H2O (R13272, EC 4.2.1.-). Catalysed by meromycolic acid (3R)-3-hydroxyacyl-[acyl-carrier protein] dehydratase HadB: CS378_08450.
19) Ultra-long-chain di-unsaturated trans-2-enoyl-[acyl-carrier protein] => Ultra-long-chain di-unsaturated acyl-[acyl-carrier protein]. Reaction R13273. No gene is listed for this step.

Further reactions:
- Apo-[acyl-carrier protein] => Acyl-carrier protein. CoA + Apo-[acyl-carrier protein] <=> Adenosine 3',5'-bisphosphate + Acyl-carrier protein (R01625, EC 2.7.8.7). Catalysed by holo-[acyl-carrier protein] synthase: CS378_00180; enterobactin synthetase component D / holo-[acyl-carrier protein] synthase: CS378_01440.

Other genes on the map:
- CS378_04415: phosphopantetheine-binding protein [K02078]
- CS378_05510: acyl carrier protein [K02078]
- CS378_20840: acyl-ACP desaturase [K03921; EC 1.14.19.2, 1.14.19.11, 1.14.19.26]
- CS378_21785: acyl-ACP desaturase [K03921; EC 1.14.19.2, 1.14.19.11, 1.14.19.26]

Compounds on the reference map, across all species:
Acetyl-CoA; D-Glucose; Malonyl-CoA; Acyl-carrier protein; alpha,alpha-Trehalose; Malonyl-[acyl-carrier protein]; Long-chain acyl-CoA; Apo-[acyl-carrier protein]; Long-chain acyl-[acyl-carrier protein]; Very-long-chain acyl-CoA; Glucose monomycolate; Very-long-chain alpha-carboxyacyl-CoA; Long-chain 3-oxoacyl-[acyl-carrier protein]; Long-chain (3R)-3-hydroxyacyl-[acyl-carrier protein]; Long-chain trans-2-enoyl-[acyl-carrier protein]; Very-long-chain acyl-[acyl-carrier protein]; Very-long-chain 3-oxoacyl-[acyl-carrier protein]; Very-long-chain (3R)-3-hydroxyacyl-[acyl-carrier protein]; Very-long-chain trans-2-enoyl-[acyl-carrier protein]; Ultra-long-chain mono-unsaturated acyl-[acyl-carrier protein]; Ultra-long-chain mono-unsaturated 3-oxo-fatty acyl-[acyl-carrier protein]; Ultra-long-chain mono-unsaturated (3R)-3-hydroxyacyl-[acyl-carrier protein]; Ultra-long-chain mono-unsaturated trans-2-enoyl-[acyl-carrier protein]; Ultra-long-chain di-unsaturated acyl-[acyl-carrier protein]; Ultra-long-chain di-unsaturated 3-oxo-fatty acyl-[acyl-carrier protein]; Ultra-long-chain di-unsaturated (3R)-3-hydroxyacyl-[acyl-carrier protein]; Ultra-long-chain di-unsaturated trans-2-enoyl-[acyl-carrier protein]; Meromycolic acid; Meromycoloyl-[acp Pks13]; Trehalose mycolic-beta-ketoester; Trehalose monomycolate; Trehalose dimycolate; Mycolic acid; mAGP

Modules complete in this genome:
- Mycolic acid biosynthesis, meromycolic acid + alpha-carboxyacyl-CoA + trehalose => TMM => TDM/mAGP/GMM (M00887)

Related pathways:
- Fatty acid biosynthesis; Starch and sucrose metabolism; Arabinogalactan biosynthesis - Mycobacterium
